L-tryptophan degradation via kynurenine pathway in Bdellovibrio bacteriovorus

Class: Amino-acid degradation. Proteins placed by automatic annotation (unreviewed entries).

Sub-pathway: L-kynurenine from L-tryptophan
Step 1 of 2: tryptophan 2,3-dioxygenase (EC 1.13.11.11). Genes: kynA (AZI86_14910, A0A150WK05)
  L-tryptophan + O2 = N-formyl-L-kynurenine [RHEA:24536]
